EFCAB2
Organism: Homo sapiens
Evidence: text mining, prediction, high-throughput screens or automatic expansion of pathway diagrams; not curated as such by hand
Identifier: Q5VUJ9
Protein name: Dynein regulatory complex protein 8

Text-mined or predicted regulation:
- Transcription factors without a cited paper, each regulates transcription of EFCAB2: ATF1, ATF7, CEBPG, FOXJ2, NRF1, RXRA, SP4, ZFX [ReMap, DoRothEA confidence D]; CEBPA, CTCF, E2F1, E2F4, EGR1, ESR1, ETS1, FOS, FOXA1, GATA3, HNF4A, SOX2, SPI1, STAT1, TFAP2C, VDR [PAZAR, DoRothEA confidence D]; ZNF263 [ENCODE-proximal, PAZAR, DoRothEA confidence D]